EMBL GEMs Leucobacter musarum subsp musarum CBX152: 4 hydroxyphenylacetate catabolism
Organism: Leucobacter musarum subsp musarum CBX152
5 reactions and 4 genes.
The model file names no subsystems; reactions are grouped by the subsystem or pathway that their identifiers have in BiGG, VMH, KEGG or MetaCyc, so a group may be only a fragment of its pathway.

1. 3 4 dihydroxyphenylacetate 2 3 dioxygenase, EC 1.13.11.15
   O2 + 3-4-Dihydroxyphenylacetate → H+ + 2-Hydroxy-5-carboxymethylmuconate-Semialdehyde  (cytosol)

2. 4 carboxy 2 hydroxymuconate 6 semialdehyde dehydrogenase, EC 1.2.1.60
   H2O + NAD+ + 2-Hydroxy-5-carboxymethylmuconate-Semialdehyde → 2 H+ + NADH + 5-Carboxymethyl-2-hydroxymuconate  (cytosol)
   Genes: WP_053351996.1

3. 5 carboxy 2 oxohept 3 enedioate decarboxylation
   H+ + 5-Carboxy-2-oxohept-3-enedioate → CO2 + 2-Hydroxyhepta-2-4-dienedioate  (cytosol)
   Genes: WP_053352429.1

4. 2hh24dd hydratase
   H2O + 2-Hydroxyhepta-2-4-dienedioate → 4-Hydroxy-2-ketopimelate  (cytosol)
   Genes: WP_053352000.1

5. 4h2kpi Lyase, EC 4.1.2.52
   4-Hydroxy-2-ketopimelate → Pyruvate + Succinic semialdehyde  (cytosol)
   Genes: WP_053351999.1